Organism: Trichoderma guizhouense. Proteins placed by automatic annotation (unreviewed entries).

Sub-pathway: L-serine from 3-phospho-D-glycerate
Step 1 of 3: phosphoglycerate dehydrogenase (EC 1.1.1.95). Genes: A0O28_0031310 (A0A1T3CLP9)
  (2R)-3-phosphoglycerate + NAD(+) = 3-phosphooxypyruvate + NADH + H(+) [RHEA:12641]
Step 1 of 3: phosphoglycerate dehydrogenase (EC 1.1.1.95); 2-oxoglutarate reductase (EC 1.1.1.399). Genes: A0O28_0092170 (A0A1T3CVH3)
  (2R)-3-phosphoglycerate + NAD(+) = 3-phosphooxypyruvate + NADH + H(+) [RHEA:12641]
  (R)-2-hydroxyglutarate + NAD(+) = 2-oxoglutarate + NADH + H(+) [RHEA:49612]
Step 2 of 3: phosphoserine transaminase (EC 2.6.1.52). Genes: A0O28_0042190 (A0A1T3C882)
  O-phospho-L-serine + 2-oxoglutarate = 3-phosphooxypyruvate + L-glutamate [RHEA:14329]
  4-(phosphooxy)-L-threonine + 2-oxoglutarate = (R)-3-hydroxy-2-oxo-4-phosphooxybutanoate + L-glutamate [RHEA:16573]

Not placed at a step:
Other members. Genes: A0O28_0074470 (A0A1T3CVY2)

Pathway: L-serine biosynthesis (amino-acid biosynthesis) in Trichoderma guizhouense.
